7-cyano-7-deazaguanine biosynthesis in Botrimarina colliarenosi

Class: Purine metabolism. Proteins placed by automatic annotation (unreviewed entries).

Member: 6-carboxytetrahydropterin synthase (EC 4.1.2.50). Genes: Pla108_37630 (A0A5C6A4L6), Pla108_01790 (A0A5C6AGY7)
  7,8-dihydroneopterin 3'-triphosphate + H2O = 6-carboxy-5,6,7,8-tetrahydropterin + triphosphate + acetaldehyde + 2 H(+) [RHEA:27966]
Member: 7-carboxy-7-deazaguanine synthase (EC 4.3.99.3). Genes: queE (Pla108_05870, A0A5C6AI21)
  6-carboxy-5,6,7,8-tetrahydropterin + H(+) = 7-carboxy-7-carbaguanine + NH4(+) [RHEA:27974]
Member: 7-cyano-7-deazaguanine synthase (EC 6.3.4.20). Genes: queC (Pla108_05850, A0A5C6AHX1)
  7-carboxy-7-carbaguanine + NH4(+) + 2 ATP = 7-cyano-7-carbaguanine + 2 AMP + 2 diphosphate + 2 H(+) [RHEA:27982]
